Pathway: Vancomycin resistance - Thomasclavelia ramosa
KEGG pathway erm01502
Organism: Thomasclavelia ramosa (Prokaryotes > Bacteria > other Bacillota > Thomasclavelia)
Genes are placed on KEGG's reference pathway by orthology. The organism may not use every step.
Class: Human Diseases > Drug resistance: antimicrobial

[Interactions and regulation (reference wiring, genes placed by orthology)]
* Vancomycin is linked to EYR00_11430 [vanSC] (relation type not given).
* EYR00_11430 [vanSC] activates vanR by phosphorylation.
* vanR induces expression of EYR00_02860 [vanXY], vanG, EYR00_12235 [vanY] group (EYR00_12235 [vanY], EYR00_12545 [vanY], EYR00_01640 [vanY], EYR00_02875 [vanY], EYR00_09580 [vanY]) and vanT.

[Genes]
* EYR00_11430: HAMP domain-containing histidine kinase [K18350; EC 2.7.13.3]
* vanR (EYR00_11425): VanR-ABDEGLN family DNA-binding response regulator [K18349]
* EYR00_14275: D-alanine--D-alanine ligase [K01921; EC 6.3.2.4]
* alr (EYR00_12325): alanine racemase [K01775; EC 5.1.1.1]
* EYR00_14280: UDP-N-acetylmuramoyl-tripeptide--D-alanyl-D-alanine ligase [K01929; EC 6.3.2.10]
* EYR00_10080: phospho-N-acetylmuramoyl-pentapeptide-transferase [K01000; EC 2.7.8.13]
* murG (EYR00_10045): undecaprenyldiphospho-muramoylpentapeptide beta-N-acetylglucosaminyltransferase [K02563; EC 2.4.1.227]
* EYR00_02860: hypothetical protein [K18866; EC 3.4.13.22, 3.4.17.14]
* vanG (EYR00_02855): D-alanine--D-serine ligase VanG [K18856; EC 6.3.2.35]
* EYR00_12235: D-alanyl-D-alanine carboxypeptidase family protein [K07260; EC 3.4.17.14]
* EYR00_12545: D-alanyl-D-alanine carboxypeptidase family protein [K07260; EC 3.4.17.14]
* EYR00_01640: D-alanyl-D-alanine carboxypeptidase family protein [K07260; EC 3.4.17.14]
* EYR00_02875: D-alanyl-D-alanine carboxypeptidase family protein [K07260; EC 3.4.17.14]
* EYR00_09580: hypothetical protein [K07260; EC 3.4.17.14]
* vanT (EYR00_02870): serine racemase VanT catalytic subunit [K18348; EC 5.1.1.18, 5.1.1.1]

[Modules complete in this genome]
* Vancomycin resistance, D-Ala-D-Ser type (M00652)
